Fatty acid degradation - Venatoribacter cucullus
KEGG pathway vcw00071
Organism: Venatoribacter cucullus (Prokaryotes > Bacteria > other Gammaproteobacteria > Venatoribacter)
Genes are placed on KEGG's reference pathway by orthology. The organism may not use every step.
Class: Metabolism > Lipid metabolism

beta-Oxidation (module M00087, complete in this genome)
(1) Palmitoyl-CoA => trans-Hexadec-2-enoyl-CoA. Palmitoyl-CoA + FAD <=> trans-Hexadec-2-enoyl-CoA + FADH2 (R01279, EC 1.3.8.7, 1.3.8.8). Catalysed by acyl-CoA dehydrogenase: GJQ55_12410, GJQ55_05355; long-chain-acyl-CoA dehydrogenase: GJQ55_03370.
(2) trans-Hexadec-2-enoyl-CoA <=> (S)-3-Hydroxyhexadecanoyl-CoA. (S)-3-Hydroxyhexadecanoyl-CoA <=> trans-Hexadec-2-enoyl-CoA + H2O (R04738, EC 4.2.1.17). Catalysed by 3-hydroxyacyl-CoA dehydrogenase / enoyl-CoA hydratase / 3-hydroxybutyryl-CoA epimerase: GJQ55_03380; 3-hydroxyacyl-CoA dehydrogenase / enoyl-CoA hydratase / 3-hydroxybutyryl-CoA epimerase / enoyl-CoA isomerase: fadB (GJQ55_08775).
(3) (S)-3-Hydroxyhexadecanoyl-CoA <=> 3-Oxopalmitoyl-CoA. (S)-3-Hydroxyhexadecanoyl-CoA + NAD+ <=> 3-Oxopalmitoyl-CoA + NADH + H+ (R04737, EC 1.1.1.35). Catalysed by 3-hydroxyacyl-CoA dehydrogenase / enoyl-CoA hydratase / 3-hydroxybutyryl-CoA epimerase: GJQ55_03380; 3-hydroxyacyl-CoA dehydrogenase / enoyl-CoA hydratase / 3-hydroxybutyryl-CoA epimerase / enoyl-CoA isomerase: fadB.
(4) 3-Oxopalmitoyl-CoA <=> Tetradecanoyl-CoA + Acetyl-CoA. Tetradecanoyl-CoA + Acetyl-CoA <=> CoA + 3-Oxopalmitoyl-CoA (R03991, EC 2.3.1.16). Catalysed by acetyl-CoA acyltransferase: fadA (GJQ55_08770).
(5) Tetradecanoyl-CoA => trans-Tetradec-2-enoyl-CoA. Tetradecanoyl-CoA + FAD <=> trans-Tetradec-2-enoyl-CoA + FADH2 (R03990, EC 1.3.8.7, 1.3.8.8). Catalysed by acyl-CoA dehydrogenase: GJQ55_12410, GJQ55_05355; long-chain-acyl-CoA dehydrogenase: GJQ55_03370.
(6) trans-Tetradec-2-enoyl-CoA <=> (S)-3-Hydroxytetradecanoyl-CoA. (S)-3-Hydroxytetradecanoyl-CoA <=> trans-Tetradec-2-enoyl-CoA + H2O (R04740, EC 4.2.1.17). Catalysed by 3-hydroxyacyl-CoA dehydrogenase / enoyl-CoA hydratase / 3-hydroxybutyryl-CoA epimerase: GJQ55_03380; 3-hydroxyacyl-CoA dehydrogenase / enoyl-CoA hydratase / 3-hydroxybutyryl-CoA epimerase / enoyl-CoA isomerase: fadB.
(7) (S)-3-Hydroxytetradecanoyl-CoA <=> 3-Oxotetradecanoyl-CoA. (S)-3-Hydroxytetradecanoyl-CoA + NAD+ <=> 3-Oxotetradecanoyl-CoA + NADH (R04739, EC 1.1.1.35). Catalysed by 3-hydroxyacyl-CoA dehydrogenase / enoyl-CoA hydratase / 3-hydroxybutyryl-CoA epimerase: GJQ55_03380; 3-hydroxyacyl-CoA dehydrogenase / enoyl-CoA hydratase / 3-hydroxybutyryl-CoA epimerase / enoyl-CoA isomerase: fadB.
(8) 3-Oxotetradecanoyl-CoA <=> Lauroyl-CoA + Acetyl-CoA. Lauroyl-CoA + Acetyl-CoA <=> CoA + 3-Oxotetradecanoyl-CoA (R03858, EC 2.3.1.16). Catalysed by acetyl-CoA acyltransferase: fadA.
(9) Lauroyl-CoA => 2-trans-Dodecenoyl-CoA. Lauroyl-CoA + FAD <=> 2-trans-Dodecenoyl-CoA + FADH2 (R03857, EC 1.3.8.7, 1.3.8.8). Catalysed by acyl-CoA dehydrogenase: GJQ55_12410, GJQ55_05355; long-chain-acyl-CoA dehydrogenase: GJQ55_03370.
(10) 2-trans-Dodecenoyl-CoA <=> (S)-3-Hydroxydodecanoyl-CoA. (S)-3-Hydroxydodecanoyl-CoA <=> 2-trans-Dodecenoyl-CoA + H2O (R04170, EC 4.2.1.17). Catalysed by 3-hydroxyacyl-CoA dehydrogenase / enoyl-CoA hydratase / 3-hydroxybutyryl-CoA epimerase: GJQ55_03380; 3-hydroxyacyl-CoA dehydrogenase / enoyl-CoA hydratase / 3-hydroxybutyryl-CoA epimerase / enoyl-CoA isomerase: fadB.
(11) (S)-3-Hydroxydodecanoyl-CoA <=> 3-Oxododecanoyl-CoA. (S)-3-Hydroxydodecanoyl-CoA + NAD+ <=> 3-Oxododecanoyl-CoA + NADH + H+ (R04741, EC 1.1.1.35). Catalysed by 3-hydroxyacyl-CoA dehydrogenase / enoyl-CoA hydratase / 3-hydroxybutyryl-CoA epimerase: GJQ55_03380; 3-hydroxyacyl-CoA dehydrogenase / enoyl-CoA hydratase / 3-hydroxybutyryl-CoA epimerase / enoyl-CoA isomerase: fadB.
(12) 3-Oxododecanoyl-CoA <=> Decanoyl-CoA + Acetyl-CoA. Decanoyl-CoA + Acetyl-CoA <=> CoA + 3-Oxododecanoyl-CoA (R04742, EC 2.3.1.16). Catalysed by acetyl-CoA acyltransferase: fadA.
(13) Decanoyl-CoA => trans-Dec-2-enoyl-CoA. Decanoyl-CoA + FAD <=> trans-Dec-2-enoyl-CoA + FADH2 (R04754, EC 1.3.8.7, 1.3.8.8). Catalysed by acyl-CoA dehydrogenase: GJQ55_12410, GJQ55_05355; long-chain-acyl-CoA dehydrogenase: GJQ55_03370.
(14) trans-Dec-2-enoyl-CoA <=> (S)-Hydroxydecanoyl-CoA. (S)-Hydroxydecanoyl-CoA <=> trans-Dec-2-enoyl-CoA + H2O (R04744, EC 4.2.1.17). Catalysed by 3-hydroxyacyl-CoA dehydrogenase / enoyl-CoA hydratase / 3-hydroxybutyryl-CoA epimerase: GJQ55_03380; 3-hydroxyacyl-CoA dehydrogenase / enoyl-CoA hydratase / 3-hydroxybutyryl-CoA epimerase / enoyl-CoA isomerase: fadB.
(15) (S)-Hydroxydecanoyl-CoA <=> 3-Oxodecanoyl-CoA. Reaction R04743. No gene is listed for this step.
(16) 3-Oxodecanoyl-CoA <=> Octanoyl-CoA + Acetyl-CoA. Octanoyl-CoA + Acetyl-CoA <=> CoA + 3-Oxodecanoyl-CoA (R03778, EC 2.3.1.16). Catalysed by acetyl-CoA acyltransferase: fadA.
(17) Octanoyl-CoA => trans-Oct-2-enoyl-CoA. Octanoyl-CoA + FAD <=> trans-Oct-2-enoyl-CoA + FADH2 (R03777, EC 1.3.8.7, 1.3.8.8). Catalysed by acyl-CoA dehydrogenase: GJQ55_12410, GJQ55_05355; long-chain-acyl-CoA dehydrogenase: GJQ55_03370.
(18) trans-Oct-2-enoyl-CoA <=> (S)-3-Hydroxyoctanoyl-CoA. (S)-3-Hydroxyoctanoyl-CoA <=> trans-Oct-2-enoyl-CoA + H2O (R04746, EC 4.2.1.17). Catalysed by 3-hydroxyacyl-CoA dehydrogenase / enoyl-CoA hydratase / 3-hydroxybutyryl-CoA epimerase: GJQ55_03380; 3-hydroxyacyl-CoA dehydrogenase / enoyl-CoA hydratase / 3-hydroxybutyryl-CoA epimerase / enoyl-CoA isomerase: fadB.
(19) (S)-3-Hydroxyoctanoyl-CoA <=> 3-Oxooctanoyl-CoA. (S)-3-Hydroxyoctanoyl-CoA + NAD+ <=> 3-Oxooctanoyl-CoA + NADH + H+ (R04745, EC 1.1.1.35). Catalysed by 3-hydroxyacyl-CoA dehydrogenase / enoyl-CoA hydratase / 3-hydroxybutyryl-CoA epimerase: GJQ55_03380; 3-hydroxyacyl-CoA dehydrogenase / enoyl-CoA hydratase / 3-hydroxybutyryl-CoA epimerase / enoyl-CoA isomerase: fadB.
(20) 3-Oxooctanoyl-CoA <=> Hexanoyl-CoA + Acetyl-CoA. Hexanoyl-CoA + Acetyl-CoA <=> CoA + 3-Oxooctanoyl-CoA (R04747, EC 2.3.1.16). Catalysed by acetyl-CoA acyltransferase: fadA.
(21) Hexanoyl-CoA => trans-Hex-2-enoyl-CoA. Hexanoyl-CoA + FAD <=> trans-Hex-2-enoyl-CoA + FADH2 (R04751, EC 1.3.8.7, 1.3.8.8). Catalysed by acyl-CoA dehydrogenase: GJQ55_12410, GJQ55_05355; long-chain-acyl-CoA dehydrogenase: GJQ55_03370.
(22) trans-Hex-2-enoyl-CoA <=> (S)-Hydroxyhexanoyl-CoA. (S)-Hydroxyhexanoyl-CoA <=> trans-Hex-2-enoyl-CoA + H2O (R04749, EC 4.2.1.17). Catalysed by 3-hydroxyacyl-CoA dehydrogenase / enoyl-CoA hydratase / 3-hydroxybutyryl-CoA epimerase: GJQ55_03380; 3-hydroxyacyl-CoA dehydrogenase / enoyl-CoA hydratase / 3-hydroxybutyryl-CoA epimerase / enoyl-CoA isomerase: fadB.
(23) (S)-Hydroxyhexanoyl-CoA <=> 3-Oxohexanoyl-CoA. (S)-Hydroxyhexanoyl-CoA + NAD+ <=> 3-Oxohexanoyl-CoA + NADH + H+ (R04748, EC 1.1.1.35). Catalysed by 3-hydroxyacyl-CoA dehydrogenase / enoyl-CoA hydratase / 3-hydroxybutyryl-CoA epimerase: GJQ55_03380; 3-hydroxyacyl-CoA dehydrogenase / enoyl-CoA hydratase / 3-hydroxybutyryl-CoA epimerase / enoyl-CoA isomerase: fadB.
(24) 3-Oxohexanoyl-CoA <=> Butanoyl-CoA + Acetyl-CoA. Acetyl-CoA + Butanoyl-CoA <=> CoA + 3-Oxohexanoyl-CoA (R01177, EC 2.3.1.16, 2.3.1.9). Catalysed by acetyl-CoA C-acetyltransferase: GJQ55_08595, GJQ55_00775, GJQ55_02615, GJQ55_03375; acetyl-CoA acyltransferase: fadA.
(25) Butanoyl-CoA => Crotonoyl-CoA. Butanoyl-CoA + FAD <=> FADH2 + Crotonoyl-CoA (R01175, EC 1.3.8.7). Catalysed by acyl-CoA dehydrogenase: GJQ55_12410, GJQ55_05355.
(26) Crotonoyl-CoA <=> (S)-3-Hydroxybutanoyl-CoA. (S)-3-Hydroxybutanoyl-CoA <=> Crotonoyl-CoA + H2O (R03026, EC 4.2.1.17). Catalysed by 3-hydroxyacyl-CoA dehydrogenase / enoyl-CoA hydratase / 3-hydroxybutyryl-CoA epimerase: GJQ55_03380; 3-hydroxyacyl-CoA dehydrogenase / enoyl-CoA hydratase / 3-hydroxybutyryl-CoA epimerase / enoyl-CoA isomerase: fadB.
(27) (S)-3-Hydroxybutanoyl-CoA <=> Acetoacetyl-CoA. (S)-3-Hydroxybutanoyl-CoA + NAD+ <=> Acetoacetyl-CoA + NADH + H+ (R01975, EC 1.1.1.35). Catalysed by 3-hydroxyacyl-CoA dehydrogenase / enoyl-CoA hydratase / 3-hydroxybutyryl-CoA epimerase: GJQ55_03380; 3-hydroxyacyl-CoA dehydrogenase / enoyl-CoA hydratase / 3-hydroxybutyryl-CoA epimerase / enoyl-CoA isomerase: fadB.
(28) Acetoacetyl-CoA <=> Acetyl-CoA. 2 Acetyl-CoA <=> CoA + Acetoacetyl-CoA (R00238, EC 2.3.1.16, 2.3.1.9). Catalysed by acetyl-CoA C-acetyltransferase: GJQ55_08595, GJQ55_00775, GJQ55_02615, GJQ55_03375; acetyl-CoA acyltransferase: fadA.

Further reactions
Hexadecanoic acid <=> Palmitoyl-CoA. ATP + Hexadecanoic acid + CoA <=> AMP + Palmitoyl-CoA + Diphosphate (R01280, EC 6.2.1.3). Catalysed by long-chain-fatty-acid---CoA ligase: GJQ55_06875, GJQ55_07785.
(S)-3-Hydroxybutanoyl-CoA <=> (R)-3-Hydroxybutanoyl-CoA (R03276, EC 5.1.2.3). Catalysed by 3-hydroxyacyl-CoA dehydrogenase / enoyl-CoA hydratase / 3-hydroxybutyryl-CoA epimerase: GJQ55_03380; 3-hydroxyacyl-CoA dehydrogenase / enoyl-CoA hydratase / 3-hydroxybutyryl-CoA epimerase / enoyl-CoA isomerase: fadB.
cis,cis-3,6-Dodecadienoyl-CoA <=> trans,cis-Lauro-2,6-dienoyl-CoA (R04756, EC 5.3.3.8). Catalysed by 3-hydroxyacyl-CoA dehydrogenase / enoyl-CoA hydratase / 3-hydroxybutyryl-CoA epimerase / enoyl-CoA isomerase: fadB.
Primary alcohol <=> Aldehyde. Primary alcohol + NAD+ <=> Aldehyde + NADH + H+ (R00623, EC 1.1.1.1). Catalysed by S-(hydroxymethyl)glutathione dehydrogenase / alcohol dehydrogenase: GJQ55_08765.
Fatty acid => omega-Hydroxy fatty acid. Fatty acid + Oxygen + 2 Reduced rubredoxin + 2 H+ <=> omega-Hydroxy fatty acid + 2 Oxidized rubredoxin + H2O (R01347, EC 1.14.15.3). Catalysed by alkane 1-monooxygenase: GJQ55_08745.
Oxidized rubredoxin => Reduced rubredoxin. 2 Reduced rubredoxin + NAD+ + H+ <=> 2 Oxidized rubredoxin + NADH (R02000, EC 1.18.1.1). Catalysed by rubredoxin---NAD+ reductase: GJQ55_00595.
Reduced rubredoxin + Alkane => Primary alcohol + Oxidized rubredoxin. Alkane + 2 Reduced rubredoxin + Oxygen + 2 H+ <=> 2 Oxidized rubredoxin + Primary alcohol + H2O (R02281, EC 1.14.15.3). Catalysed by alkane 1-monooxygenase: GJQ55_08745.

Modules complete in this genome
beta-Oxidation, acyl-CoA synthesis (M00086)
beta-Oxidation (M00087)
